# Coenzyme metabolism > tetrahydrofolate metabolism > tetrahydrofolate (THF) interconversions > 5-formyl-THF cycloligase

Organism: Selaginella moellendorffii
Source: MapMan bin assignment (PLAZA 5.0)

Genes assigned to this bin (1):
- SMO271G0141

Identifier: 7.5.7.5
Parent bin: Coenzyme metabolism > tetrahydrofolate metabolism > tetrahydrofolate (THF) interconversions
